PpGpp biosynthesis in Xenorhabdus japonica

Class: Purine metabolism. Proteins placed by automatic annotation (unreviewed entries).

Sub-pathway: ppGpp from GDP
Step 1 of 1: guanosine-3',5'-bis(diphosphate) 3'-diphosphatase (EC 3.1.7.2). Genes: SAMN05421579_13623 (A0A1I5D9Q6)
  guanosine 3',5'-bis(diphosphate) + H2O = GDP + diphosphate + H(+) [RHEA:14253]

Sub-pathway: ppGpp from GTP
Step 2 of 2: guanosine-5'-triphosphate,3'-diphosphate diphosphatase (EC 3.6.1.40). Genes: gppA (SAMN05421579_10116, A0A1I4Y6C0)
  guanosine 3'-diphosphate 5'-triphosphate + H2O = guanosine 3',5'-bis(diphosphate) + phosphate + H(+) [RHEA:13073]
